Organism: Gossypium hirsutum
Source: MapMan bin assignment (PLAZA 5.0)

Subgroup 1 (14):
Gohir.A02G055700, Gohir.A05G045100, Gohir.A06G091300, Gohir.A07G022233, Gohir.A09G081000, Gohir.A09G176100, Gohir.D02G060800, Gohir.D02G060900, Gohir.D05G046800, Gohir.D06G090600, Gohir.D07G024600, Gohir.D07G024800, Gohir.D09G081100, Gohir.D09G171800

Regulatory protein (12):
Gohir.A02G128200, Gohir.A03G061300, Gohir.A07G044900, Gohir.A12G015700, Gohir.A12G195600, Gohir.A13G068400, Gohir.D03G039700, Gohir.D03G104700, Gohir.D07G049400, Gohir.D12G016000, Gohir.D12G198400, Gohir.D13G053300

MapMan bin: RNA processing > RNA 3'-end processing > mRNA polyadenylation > poly(A) RNA polymerase activity
Identifier: 16.3.1.1
Parent bin: RNA processing > RNA 3'-end processing > mRNA polyadenylation
Child terms with annotated genes: RNA processing > RNA 3'-end processing > mRNA polyadenylation > poly(A) RNA polymerase activity > poly(A) RNA polymerase (14); RNA processing > RNA 3'-end processing > mRNA polyadenylation > poly(A) RNA polymerase activity > poly(A) RNA polymerase regulatory protein (12)
